Organism: Sinorhizobium meliloti 1021, genome GCF_000006965.1 (Alphaproteobacteria); 7 of 13 orthologous groups of one pathway present.

- PanB, Ketopantoate hydroxymethyltransferase (COG0413; EC 2.1.2.11): SM_RS11080 (WP_010969735.1, 273 aa), SM_RS19955 (WP_010975441.1, 266 aa)
  (6R)-5,10-methylene-5,6,7,8-tetrahydrofolate + 3-methyl-2-oxobutanoate + H2O = 2-dehydropantoate + (6S)-5,6,7,8-tetrahydrofolate
- GadA, Aspartate 1-decarboxylase (COG0076; EC 4.1.1.11): SM_RS23140 (WP_010976064.1, 473 aa), SM_RS31010 (WP_010968202.1, 495 aa)
  L-aspartate + H(+) = beta-alanine + CO2
- PanC, Pantothenate synthetase (pantoate--beta-alanine ligase, AMP-forming) (COG0414; EC 6.3.2.1): SM_RS11085 (WP_010969736.1, 291 aa)
  (R)-pantoate + beta-alanine + ATP = (R)-pantothenate + AMP + diphosphate + H(+)
- CoaA, Pantothenate kinase (COG1072; EC 2.7.1.33): SM_RS00250 (WP_010968317.1, 331 aa), SM_RS02440 (WP_010968604.1, 206 aa)
  (R)-pantothenate + ATP = (R)-4'-phosphopantothenate + ADP + H(+)
- CoaBC, Phosphopantothenoylcysteine synthetase (COG0452; EC 4.1.1.36;EC 6.3.2.5): SM_RS01835 (WP_010968524.1, 401 aa)
  N-[(R)-4-phosphopantothenoyl]-L-cysteine + H(+) = (R)-4'-phosphopantetheine + CO2; (R)-4'-phosphopantothenate + L-cysteine + CTP = N-[(R)-4-phosphopantothenoyl]-L-cysteine + CMP + diphosphate + H(+)
- CoaD, Phosphopantetheine adenylyltransferase (COG0669; EC 2.7.7.3): SM_RS08065 (WP_003529599.1, 163 aa)
  (R)-4'-phosphopantetheine + ATP + H(+) = 3'-dephospho-CoA + diphosphate
- CoaE, Dephospho-CoA kinase (COG0237; EC 2.7.1.24): SM_RS00025 (WP_003531725.1, 194 aa)
  3'-dephospho-CoA + ATP = ADP + CoA + H(+)
Not found in this genome: PanE (COG1893), PanD (COG0853), aPPS (COG1701), PanK (COG5146), PoK (COG1829), CAB4 (COG1019)

Pathway or system: Pantothenate/CoA biosynthesis.
